Purine and Pyrimidine Biosynthesis in Gallibacterium anatis UMN179
Subsystem of EMBL GEMs Gallibacterium anatis UMN179, a genome-scale metabolic model of Gallibacterium anatis UMN179. It holds 21 reactions and 18 genes.
The model file names no subsystems; reactions are grouped by the subsystem or pathway that their identifiers have in BiGG, VMH, KEGG or MetaCyc, so a group may be only a fragment of its pathway.

1. Adenylosuccinate synthase, EC 6.3.4.4
   L-Aspartate + GTP + IMP -> N6-(1,2-Dicarboxyethyl)-AMP + GDP + 2 H+ + Phosphate  (cytosol)
   Genes: WP_013745453.1

2. Adenylsuccinate lyase, EC 4.3.2.2
   N6-(1,2-Dicarboxyethyl)-AMP <-> AMP + Fumarate  (cytosol)
   Genes: WP_013746077.1

3. Adenylosuccinate lyase, EC 4.3.2.2
   (S)-2-[5-Amino-1-(5-phospho-D-ribosyl)imidazole-4-carboxamido]succinate <-> 5-Amino-1-(5-Phospho-D-ribosyl)imidazole-4-carboxamide + Fumarate  (cytosol)
   Genes: WP_013746077.1

4. Phosphoribosylaminoimidazolecarboxamide formyltransferase, EC 2.1.2.3
   10-Formyltetrahydrofolate + 5-Amino-1-(5-Phospho-D-ribosyl)imidazole-4-carboxamide <-> 5-Formamido-1-(5-phospho-D-ribosyl)imidazole-4-carboxamide + 5,6,7,8-Tetrahydrofolate  (cytosol)
   Genes: WP_013745511.1

5. IMP cyclohydrolase, EC 3.5.4.10
   H2O + IMP <-> 5-Formamido-1-(5-phospho-D-ribosyl)imidazole-4-carboxamide  (cytosol)
   Genes: WP_013745511.1

6. Phosphoribosylglycinamide formyltransferase, EC 2.1.2.2
   10-Formyltetrahydrofolate + N1-(5-Phospho-D-ribosyl)glycinamide <-> N2-Formyl-N1-(5-phospho-D-ribosyl)glycinamide + H+ + 5,6,7,8-Tetrahydrofolate  (cytosol)
   Genes: WP_013745233.1

7. Phosphoribosylformylglycinamidine synthase, EC 6.3.5.3
   ATP + N2-Formyl-N1-(5-phospho-D-ribosyl)glycinamide + L-Glutamine + H2O -> ADP + 2-(Formamido)-N1-(5-phospho-D-ribosyl)acetamidine + L-Glutamate + H+ + Phosphate  (cytosol)
   Genes: WP_013745880.1

8. Phosphoribosylaminoimidazole synthase, EC 6.3.3.1
   ATP + 2-(Formamido)-N1-(5-phospho-D-ribosyl)acetamidine -> ADP + 5-amino-1-(5-phospho-D-ribosyl)imidazole + 2 H+ + Phosphate  (cytosol)
   Genes: WP_013745232.1

9. Phosphoribosylaminoimidazole carboxylase, EC 6.3.4.18
   5-amino-1-(5-phospho-D-ribosyl)imidazole + ATP + Bicarbonate -> 5-phosphoribosyl-5-carboxyaminoimidazole + ADP + H+ + Phosphate  (cytosol)
   Genes: WP_013747016.1

10. Phosphoribosylaminoimidazole carboxylase (mutase rxn), EC 5.4.99.18
   5-amino-1-(5-phospho-D-ribosyl)imidazole-4-carboxylate <-> 5-phosphoribosyl-5-carboxyaminoimidazole  (cytosol)
   Genes: WP_013747017.1

11. CTP synthase (glutamine), EC 6.3.4.2
   ATP + L-Glutamine + H2O + UTP -> ADP + CTP + L-Glutamate + 2 H+ + Phosphate  (cytosol)
   Genes: WP_013746174.1

12. Dihydoorotic acid dehydrogenase (quinone8)
   (S)-Dihydroorotate + Ubiquinone-8 -> Orotate + Ubiquinol-8  (cytosol)
   Genes: WP_013747019.1

13. Orotate phosphoribosyltransferase, EC 2.4.2.10
   Orotidine 5'-phosphate + Diphosphate <-> Orotate + 5-Phospho-alpha-D-ribose 1-diphosphate  (cytosol)
   Genes: WP_013745883.1

14. Glutamine phosphoribosyldiphosphate amidotransferase, EC 2.4.2.14
   L-Glutamine + H2O + 5-Phospho-alpha-D-ribose 1-diphosphate -> L-Glutamate + Diphosphate + 5-Phospho-beta-D-ribosylamine  (cytosol)
   Genes: WP_013744913.1

15. Phosphoribosylglycinamide synthase, EC 6.3.4.13
   ATP + Glycine + 5-Phospho-beta-D-ribosylamine <-> ADP + N1-(5-Phospho-D-ribosyl)glycinamide + H+ + Phosphate  (cytosol)
   Genes: WP_013745510.1

16. GAR transformylase-T, EC 2.1.2.-
   ATP + Formate + N1-(5-Phospho-D-ribosyl)glycinamide -> ADP + N2-Formyl-N1-(5-phospho-D-ribosyl)glycinamide + H+ + Phosphate  (cytosol)
   Genes: WP_013746305.1

17. Dihydroorotic acid (menaquinone-8)
   (S)-Dihydroorotate + Menaquinone 8 -> Menaquinol 8 + Orotate  (cytosol)
   Genes: WP_013747019.1

18. IMP dehydrogenase, EC 1.1.1.205
   H2O + IMP + NAD+ -> H+ + NADH + Xanthosine 5'-phosphate  (cytosol)
   Genes: WP_031204912.1

19. GMP synthase, EC 6.3.5.2
   ATP + L-Glutamine + H2O + Xanthosine 5'-phosphate -> AMP + L-Glutamate + GMP + 2 H+ + Diphosphate  (cytosol)
   Genes: WP_013747181.1

20. Orotidine-5'-phosphate decarboxylase, EC 4.1.1.23
   H+ + Orotidine 5'-phosphate -> CO2 + UMP  (cytosol)
   Genes: WP_013745546.1

21. Phosphoribosylaminoimidazolesuccinocarboxamide synthase, EC 6.3.2.6
   5-amino-1-(5-phospho-D-ribosyl)imidazole-4-carboxylate + L-Aspartate + ATP -> (S)-2-[5-Amino-1-(5-phospho-D-ribosyl)imidazole-4-carboxamido]succinate + ADP + H+ + Phosphate  (cytosol)
   Genes: WP_013745366.1